EMBL GEMs Aeromicrobium choanae 9H 4: Glycolysis / Gluconeogenesis
Organism: Aeromicrobium choanae 9H 4
23 reactions and 28 genes.
The model file names no subsystems; reactions are grouped by the subsystem or pathway that their identifiers have in BiGG, VMH, KEGG or MetaCyc, so a group may be only a fragment of its pathway.

- Ethanol + Nicotinamide adenine dinucleotide phosphate <-> Acetaldehyde + H+ + Nicotinamide adenine dinucleotide phosphate - reduced in the cytosol. Alcohol dehydrogenase (ethanol, NADP) (EC 1.1.1.1, 1.1.1.184, 1.1.1.2), encoded by WP_078700424.1.
- D-Glycerate 2-phosphate <-> H2O + Phosphoenolpyruvate in the cytosol. Enolase (EC 4.2.1.11), encoded by WP_078698924.1.
- ADP + H+ + Phosphoenolpyruvate -> ATP + Pyruvate in the cytosol. Pyruvate kinase (EC 2.7.1.40), encoded by WP_078698388.1.
- L-Lactate + Nicotinamide adenine dinucleotide <-> H+ + Nicotinamide adenine dinucleotide - reduced + Pyruvate in the cytosol. L-lactate dehydrogenase (EC 1.1.1.27), encoded by WP_078701024.1.
- Coenzyme A + Nicotinamide adenine dinucleotide + Pyruvate -> Acetyl-CoA + CO2 + Nicotinamide adenine dinucleotide - reduced in the cytosol. Pyruvate dehydrogenase (EC 2.3.1.12), encoded by WP_078699254.1 and WP_078700587.1 and WP_078700679.1.
- D-Fructose 1,6-bisphosphate <-> Dihydroxyacetone phosphate + Glyceraldehyde 3-phosphate in the cytosol. Fructose-bisphosphate aldolase (EC 4.1.2.13), encoded by WP_078699444.1.
- Dihydroxyacetone phosphate <-> Glyceraldehyde 3-phosphate in the cytosol. Triose-phosphate isomerase (EC 5.3.1.1), encoded by WP_078698292.1 or WP_078698293.1.
- Glyceraldehyde 3-phosphate + Nicotinamide adenine dinucleotide + Phosphate <-> 3-Phospho-D-glyceroyl phosphate + H+ + Nicotinamide adenine dinucleotide - reduced in the cytosol. Glyceraldehyde-3-phosphate dehydrogenase (EC 1.2.1.59), encoded by WP_078698294.1.
- 3-Phospho-D-glycerate + ATP <-> 3-Phospho-D-glyceroyl phosphate + ADP in the cytosol. Phosphoglycerate kinase (EC 2.7.2.3), encoded by WP_078698293.1.
- D-Fructose 1,6-bisphosphate + H2O -> D-Fructose 6-phosphate + Phosphate in the cytosol. Fructose-bisphosphatase (EC 3.1.3.11), encoded by WP_078698856.1 or WP_078700483.1.
- Beta D glucose 6 phosphate <-> D-Fructose 6-phosphate in the cytosol. Glucose 6 phosphate isomerase (EC 5.3.1.9), no gene assigned.
- D-Glucose 6-phosphate <-> D-Fructose 6-phosphate in the cytosol. Glucose-6-phosphate isomerase (EC 5.3.1.9), encoded by WP_078698286.1.
- Nicotinamide adenine dinucleotide + Dihydrolipolprotein -> H+ + Nicotinamide adenine dinucleotide - reduced + Lipoylprotein in the cytosol. Glycine-cleavage complex (EC 1.8.1.4), no gene assigned.
- GTP + Oxaloacetate -> CO2 + GDP + Phosphoenolpyruvate in the cytosol. PEPCK re (EC 4.1.1.32), encoded by WP_078701077.1.
- D-Glycerate 2-phosphate <-> 3-Phospho-D-glycerate in the cytosol. Phosphoglycerate mutase (EC 5.4.2.12), encoded by WP_078699965.1 or WP_078700079.1 or WP_078701165.1 or WP_078701243.1.
- D-Glucose 6-phosphate + H2O -> D-Glucose + Phosphate in the cytosol. Glucose-6-phosphate phosphatase (EC 3.1.3.9), encoded by WP_078699824.1.
- ATP + D-Glucose -> ADP + D-Glucose 6-phosphate + H+ in the cytosol. Hexokinase (D-glucose:ATP) (EC 2.7.1.2), encoded by WP_078700106.1 or WP_078700714.1 or WP_078700998.1.
- Glycogen -> Branching glycogen in the cytosol. 1,4-alpha-glucan branching enzyme (glycogen -> bglycogen) (EC 2.4.1.18), encoded by WP_078699578.1.
- Branching glycogen + Phosphate -> D-Glucose 1-phosphate in the cytosol. Glycogen phosphorylase (EC 2.4.1.1), encoded by WP_078699579.1.
- ATP + D-Glucose 1-phosphate + H+ -> ADPglucose + Diphosphate in the cytosol. Glucose-1-phosphate adenylyltransferase (EC 2.7.7.27), encoded by WP_078699577.1.
- ADPglucose -> ADP + Glycogen + H+ in the cytosol. Glycogen synthase (ADPGlc) (EC 2.4.1.21), encoded by WP_078699576.1.
- Glycogen + Phosphate -> D-Glucose 1-phosphate in the cytosol. Glycogen phosphorylase, encoded by WP_078699579.1.
- Branching glycogen -> Glycogen in the cytosol. Glycogen debranching enzyme (bglycogen -> glycogen) (EC 2.4.1.18), encoded by WP_078699575.1.

Genes: WP_078700424.1, WP_078698924.1, WP_078699444.1, WP_078698856.1, WP_078700483.1, WP_078699824.1, WP_078698294.1, WP_078699578.1, WP_078699579.1, WP_078699576.1, WP_078699575.1, WP_078699577.1, WP_078700106.1, WP_078700714.1, WP_078700998.1, WP_078701024.1, WP_078699254.1, WP_078700587.1, WP_078700679.1, WP_078701077.1, WP_078698286.1, WP_078698293.1, WP_078699965.1, WP_078700079.1, WP_078701165.1, WP_078701243.1, WP_078698388.1, WP_078698292.1